Organism: Thermoflavimicrobium dichotomicum. Proteins placed by automatic annotation (unreviewed entries).

Sub-pathway: GMP from XMP (L-Gln route)
Step 1 of 1: GMP synthase (glutamine-hydrolyzing) (EC 6.3.5.2). Genes: guaA (SAMN05421852_1194, A0A1I3TQF8)
  XMP + L-glutamine + ATP + H2O = GMP + L-glutamate + AMP + diphosphate + 2 H(+) [RHEA:11680]

Pathway: GMP biosynthesis (purine metabolism) in Thermoflavimicrobium dichotomicum.
